# Cell wall organisation > cutin and suberin > export > suberin/cutin lipid exporter (DSO)

Organism: Secale cereale
Source: MapMan bin assignment (PLAZA 5.0)

Genes assigned to this bin (4):
GWHGASIY001930, GWHGASIY009765, GWHGASIY009767, GWHGASIY009990

Identifier: 21.9.4.1
Parent bin: Cell wall organisation > cutin and suberin > export
